# Streptomycin biosynthesis - Peribacillus frigoritolerans
KEGG pathway pfri00521
Organism: Peribacillus frigoritolerans (Prokaryotes > Bacteria > Bacilli > Peribacillus)
Projected from a reference pathway through KEGG orthologs, so not all of it need apply to this organism.
Class: Metabolism > Biosynthesis of other secondary metabolites

Streptomycin is an aminocyclitol-aminoglycoside antibiotic produced by Streptomyces griseus. Streptomycin consists of aminocyclitol (streptidine), 6-deoxyhexose (streptose), and N-methyl-L-glucosamine moieties, which are formed by independent biosynthetic pathways. All of the moieties are derived from D-glucose. The streptidine moiety is synthesized via myo-inositol, which is then oxidized at C-1 and transaminated to give scyllo-inosamine. After phosphorylation, the compound is transamidinated by arginine. The same procedure is repeated at the C-3 position. The streptose moiety is made from D-glucose via a dTDP-glucose pathway. The exact biosynthetic route for the N-methyl-L-glucosamine moiety is unknown, though the biosynthetic gene cluster have been proposed.

## Reactions
  dTDP-4-dehydro-beta-L-rhamnose => dTDP-L-rhamnose. dTDP-L-rhamnose + NADP+ <=> dTDP-4-dehydro-beta-L-rhamnose + NADPH + H+ (R02777, EC 1.1.1.133). Catalysed by dTDP-4-dehydrorhamnose reductase: L8956_13860.
  D-Glucose 1-phosphate <=> D-Glucose 6-phosphate (R08639, EC 5.4.2.2). Catalysed by phosphoglucomutase: L8956_05060, L8956_13010.
  1D-myo-Inositol 3-phosphate => myo-Inositol. 1D-myo-Inositol 3-phosphate + H2O <=> myo-Inositol + Orthophosphate (R01187, EC 3.1.3.25). Catalysed by myo-inositol-1(or 4)-monophosphatase: L8956_07680.
  myo-Inositol => 2,4,6/3,5-Pentahydroxycyclohexanone. myo-Inositol + NAD+ <=> 2,4,6/3,5-Pentahydroxycyclohexanone + NADH + H+ (R01183, EC 1.1.1.18). Catalysed by myo-inositol 2-dehydrogenase / D-chiro-inositol 1-dehydrogenase: L8956_04500.
  D-Glucose => D-Glucose 6-phosphate. ATP + D-Glucose <=> ADP + D-Glucose 6-phosphate (R00299, EC 2.7.1.2). Catalysed by glucokinase: L8956_17060.
